Amino acids and related molecules in Sphingopyxis indica DS15
Subsystem of EMBL GEMs Sphingopyxis indica DS15, a genome-scale metabolic model of Sphingopyxis indica DS15. It holds 7 reactions and 5 genes.
The model file names no subsystems; reactions are grouped by the subsystem or pathway that their identifiers have in BiGG, VMH, KEGG or MetaCyc, so a group may be only a fragment of its pathway.

1. Dihydroxy acid dehydratase  2 3 dihydroxy 3 methylpentanoate (DHAD3)
   (R)-2,3-Dihydroxy-3-methylpentanoate → H2O + R 2 Oxo 3 methylpentanoate  (cytosol)
   Genes: WP_089215751.1

2. Isoleucine dehydrogenase (ILEDHr), EC 1.4.1.20, 1.4.1.9
   H2O + L-Isoleucine + Nicotinamide adenine dinucleotide ⇌ H+ + Nicotinamide adenine dinucleotide - reduced + Ammonium + R 2 Oxo 3 methylpentanoate  (cytosol)
   Genes: WP_089215426.1

3. Histidinol phosphate transaminase (HSTPTr), EC 2.6.1.9
   L-Glutamate + 3-(Imidazol-4-yl)-2-oxopropyl phosphate → 2-Oxoglutarate + H+ + L-Histidinol phosphate  (cytosol)
   Genes: WP_089216107.1

4. Ornithine carbamoyltransferase (OCBT_1), EC 2.1.3.3
   Carbamoyl phosphate + L Ornithine ⇌ L-Citrulline + H+ + Phosphate  (cytosol)
   Genes: WP_089214782.1

5. Phosphoribosyl AMP cyclohydrolase (PRAMPC_1), EC 3.5.4.19
   H+ + H2O + 1-(5-Phosphoribosyl)-AMP → 1-(5-Phosphoribosyl)-5-[(5-phosphoribosylamino)methylideneamino]imidazole-4-carboxamide  (cytosol)
   Genes: WP_089214446.1

6. 5 deoxyribos 5 ylhomocysteinase (RHCYS), EC 4.4.1.21
   H2O + S-Ribosyl-L-homocysteine → L-Homocysteine + D-Ribose  (cytosol)

7. O succinylhomoserine lyase  methanethiol (SHSL3), EC 4.2.99.9
   O-Succinyl-L-homoserine + Methanethiol → H+ + L-Methionine + Succinate  (cytosol)

Genes: WP_089215751.1, WP_089216107.1, WP_089215426.1, WP_089214782.1, WP_089214446.1